Organism: Cucumis sativus
Source: PlantRegMap (part 2 of 2)
Method: promoter scan with the factor's binding motif, no further support

Genes with the motif in their promoter, continued:
Cucsa.077530, Cucsa.122940, Cucsa.045780, Cucsa.232120, Cucsa.341870, Cucsa.066130, Cucsa.322200, Cucsa.248890, Cucsa.363880, Cucsa.202790, Cucsa.398240, Cucsa.161760, Cucsa.119200, Cucsa.264750, Cucsa.106510, Cucsa.148280, Cucsa.083230, Cucsa.148120, Cucsa.132690, Cucsa.175460, Cucsa.043920, Cucsa.355650, Cucsa.259150, Cucsa.325880, Cucsa.059870,
Cucsa.049960, Cucsa.103150, Cucsa.042830, Cucsa.139730, Cucsa.090600, Cucsa.123290, Cucsa.074230, Cucsa.361610, Cucsa.215730, Cucsa.363650, Cucsa.306450, Cucsa.114840, Cucsa.117360, Cucsa.136350, Cucsa.057380, Cucsa.283190, Cucsa.168370, Cucsa.103040, Cucsa.273320, Cucsa.132650, Cucsa.176380, Cucsa.072610, Cucsa.251240, Cucsa.102710, Cucsa.221810,
Cucsa.363490, Cucsa.162190, Cucsa.204920, Cucsa.157360, Cucsa.288580, Cucsa.363790, Cucsa.146530, Cucsa.117350, Cucsa.283950, Cucsa.097200, Cucsa.096810, Cucsa.126130, Cucsa.307450, Cucsa.377750, Cucsa.288770, Cucsa.357230, Cucsa.257970, Cucsa.115640, Cucsa.072700, Cucsa.109520, Cucsa.240540, Cucsa.127130, Cucsa.083890, Cucsa.184660, Cucsa.084470,
Cucsa.085940, Cucsa.196430, Cucsa.054680, Cucsa.352240, Cucsa.144650, Cucsa.075370, Cucsa.165700, Cucsa.132680, Cucsa.307540, Cucsa.327800, Cucsa.032830, Cucsa.116350, Cucsa.102620, Cucsa.169630, Cucsa.207250, Cucsa.337120, Cucsa.252910, Cucsa.044620, Cucsa.201320, Cucsa.129190, Cucsa.156030, Cucsa.365580, Cucsa.342900, Cucsa.232460, Cucsa.175690,
Cucsa.258800, Cucsa.155420, Cucsa.252830, Cucsa.102420, Cucsa.251040, Cucsa.322130, Cucsa.011510, Cucsa.002990, Cucsa.383610, Cucsa.033050, Cucsa.095280, Cucsa.248310, Cucsa.156300, Cucsa.327680, Cucsa.239610, Cucsa.156380, Cucsa.231190, Cucsa.239670, Cucsa.231990, Cucsa.218910, Cucsa.156390, Cucsa.249980, Cucsa.047600, Cucsa.265900, Cucsa.160830,
Cucsa.257360, Cucsa.121080, Cucsa.306460, Cucsa.153060, Cucsa.101880, Cucsa.097250, Cucsa.172220, Cucsa.007330, Cucsa.254350, Cucsa.398050, Cucsa.213860, Cucsa.075930, Cucsa.108690, Cucsa.326640, Cucsa.201160, Cucsa.234850, Cucsa.034520, Cucsa.096390, Cucsa.274650, Cucsa.275240, Cucsa.055410, Cucsa.051620, Cucsa.012950, Cucsa.177560, Cucsa.370810,
Cucsa.044670, Cucsa.392450, Cucsa.213440, Cucsa.156880, Cucsa.101480, Cucsa.094070, Cucsa.223420, Cucsa.346910, Cucsa.129060, Cucsa.012980, Cucsa.062320, Cucsa.309470, Cucsa.176500, Cucsa.144370, Cucsa.151220, Cucsa.117150, Cucsa.365960, Cucsa.003200, Cucsa.392050, Cucsa.363150, Cucsa.256080, Cucsa.084950, Cucsa.090940, Cucsa.200440, Cucsa.185660,
Cucsa.374110, Cucsa.163640, Cucsa.026590, Cucsa.382430, Cucsa.234390, Cucsa.056980, Cucsa.217770, Cucsa.035240, Cucsa.101670, Cucsa.337810, Cucsa.390890, Cucsa.033720, Cucsa.084440, Cucsa.315860, Cucsa.104580, Cucsa.240880, Cucsa.330520, Cucsa.252170, Cucsa.239380, Cucsa.054190, Cucsa.112010, Cucsa.054260, Cucsa.137400, Cucsa.248080, Cucsa.197250,
Cucsa.101150, Cucsa.312440, Cucsa.310310, Cucsa.117200, Cucsa.242390, Cucsa.162970, Cucsa.378570, Cucsa.158260, Cucsa.242170, Cucsa.340390, Cucsa.125980, Cucsa.375350, Cucsa.033680, Cucsa.282730, Cucsa.177690, Cucsa.011490, Cucsa.341970, Cucsa.097860, Cucsa.147920, Cucsa.140690, Cucsa.147980, Cucsa.139450, Cucsa.272030, Cucsa.338010, Cucsa.050820,
Cucsa.111600, Cucsa.201290, Cucsa.331920, Cucsa.066260, Cucsa.144330, Cucsa.043410, Cucsa.271170, Cucsa.378680, Cucsa.098710, Cucsa.224260, Cucsa.041280, Cucsa.019650, Cucsa.096740, Cucsa.320560, Cucsa.325990, Cucsa.340410, Cucsa.024100, Cucsa.386110, Cucsa.361200, Cucsa.258000, Cucsa.377330, Cucsa.213580, Cucsa.259980, Cucsa.284420, Cucsa.104630,
Cucsa.127530, Cucsa.109200, Cucsa.169230, Cucsa.327780, Cucsa.107120, Cucsa.143970, Cucsa.124160, Cucsa.360800, Cucsa.098650, Cucsa.084710, Cucsa.256180, Cucsa.359160, Cucsa.257430, Cucsa.177320, Cucsa.125330, Cucsa.286620, Cucsa.105930, Cucsa.077430, Cucsa.107160, Cucsa.286400, Cucsa.150070, Cucsa.057940, Cucsa.352730, Cucsa.195160, Cucsa.094610,
Cucsa.341160, Cucsa.394490, Cucsa.302330, Cucsa.113700, Cucsa.101310, Cucsa.163070, Cucsa.137490, Cucsa.345820, Cucsa.105330, Cucsa.310880, Cucsa.280510, Cucsa.359070, Cucsa.057660, Cucsa.134300, Cucsa.153040, Cucsa.224050, Cucsa.258920, Cucsa.312170, Cucsa.255950, Cucsa.108420, Cucsa.202470, Cucsa.029950, Cucsa.163540, Cucsa.126920, Cucsa.218740,
Cucsa.066870, Cucsa.098660, Cucsa.172250, Cucsa.175780, Cucsa.079870, Cucsa.197630, Cucsa.312160, Cucsa.258700, Cucsa.215300, Cucsa.276260, Cucsa.281060, Cucsa.126480, Cucsa.034440, Cucsa.350670, Cucsa.161570, Cucsa.065630, Cucsa.339320, Cucsa.322570, Cucsa.122080, Cucsa.299430, Cucsa.196380, Cucsa.195420, Cucsa.122060, Cucsa.157420, Cucsa.174580,
Cucsa.308630, Cucsa.308070, Cucsa.341660, Cucsa.116840, Cucsa.169100, Cucsa.359260, Cucsa.095830, Cucsa.368620.2, Cucsa.372760, Cucsa.283790, Cucsa.239460, Cucsa.133370, Cucsa.206810, Cucsa.100450, Cucsa.360260, Cucsa.026260, Cucsa.359030, Cucsa.318900, Cucsa.368920, Cucsa.184770, Cucsa.194400, Cucsa.232470, Cucsa.152810, Cucsa.375290, Cucsa.144360,
Cucsa.049900, Cucsa.323140, Cucsa.359620, Cucsa.331890, Cucsa.165240, Cucsa.242650, Cucsa.132230, Cucsa.050130, Cucsa.255090, Cucsa.079450, Cucsa.205620, Cucsa.322380, Cucsa.392040, Cucsa.048620, Cucsa.258900, Cucsa.077040, Cucsa.077560, Cucsa.077440, Cucsa.283330, Cucsa.095900, Cucsa.202520, Cucsa.116130, Cucsa.146690, Cucsa.119170, Cucsa.038540,
Cucsa.155300, Cucsa.049070, Cucsa.114210, Cucsa.042170, Cucsa.268950, Cucsa.149900, Cucsa.256530, Cucsa.192150, Cucsa.316900, Cucsa.176200, Cucsa.097070, Cucsa.165860, Cucsa.257420, Cucsa.250600, Cucsa.175720, Cucsa.254050, Cucsa.109660, Cucsa.120190, Cucsa.149820, Cucsa.253340, Cucsa.377960, Cucsa.134600, Cucsa.158880, Cucsa.074730, Cucsa.176870,
Cucsa.155940, Cucsa.289040, Cucsa.359670, Cucsa.392180, Cucsa.304120, Cucsa.319330, Cucsa.120350, Cucsa.073370, Cucsa.005350, Cucsa.350940, Cucsa.075580, Cucsa.148810, Cucsa.079260, Cucsa.114700, Cucsa.059740, Cucsa.069370, Cucsa.177410, Cucsa.126860, Cucsa.352830, Cucsa.033170, Cucsa.104270, Cucsa.197360, Cucsa.342800, Cucsa.150010, Cucsa.048930,
Cucsa.143270, Cucsa.206400, Cucsa.014700, Cucsa.286570, Cucsa.352550, Cucsa.304170, Cucsa.053340, Cucsa.271400, Cucsa.066080, Cucsa.251310, Cucsa.392750, Cucsa.193040, Cucsa.305810, Cucsa.302830, Cucsa.136240, Cucsa.253100, Cucsa.285050, Cucsa.386830, Cucsa.096600, Cucsa.158470, Cucsa.259950, Cucsa.047800, Cucsa.118720, Cucsa.103900, Cucsa.143820,
Cucsa.163090, Cucsa.302820, Cucsa.078640, Cucsa.042670, Cucsa.011360, Cucsa.114650, Cucsa.113380, Cucsa.011680, Cucsa.108270, Cucsa.002570, Cucsa.078890, Cucsa.306900, Cucsa.103610, Cucsa.185570, Cucsa.138870, Cucsa.258730, Cucsa.144290, Cucsa.349360, Cucsa.086810, Cucsa.105880, Cucsa.235740, Cucsa.010610, Cucsa.066540, Cucsa.254930, Cucsa.012080,
Cucsa.388470, Cucsa.211800, Cucsa.185790, Cucsa.342100, Cucsa.249320, Cucsa.060550, Cucsa.337650, Cucsa.241570, Cucsa.076290, Cucsa.340560, Cucsa.052700, Cucsa.031560, Cucsa.114260, Cucsa.321980, Cucsa.151360, Cucsa.345790, Cucsa.349270, Cucsa.170000, Cucsa.046650, Cucsa.368390, Cucsa.138410, Cucsa.291270, Cucsa.256610, Cucsa.049080, Cucsa.166310,
Cucsa.285840, Cucsa.337220, Cucsa.199030, Cucsa.059080, Cucsa.289120, Cucsa.161590, Cucsa.254320, Cucsa.011970, Cucsa.048570, Cucsa.065650, Cucsa.353810, Cucsa.119810, Cucsa.084810, Cucsa.116220, Cucsa.095150, Cucsa.042160, Cucsa.331990, Cucsa.034800, Cucsa.025370, Cucsa.228330, Cucsa.308780, Cucsa.019350, Cucsa.280770, Cucsa.157150, Cucsa.114940,
Cucsa.251180, Cucsa.384960, Cucsa.084760, Cucsa.161280, Cucsa.303260, Cucsa.308480, Cucsa.017440, Cucsa.046980, Cucsa.108580, Cucsa.155480, Cucsa.154540, Cucsa.195790, Cucsa.153220, Cucsa.286300, Cucsa.399780, Cucsa.016480, Cucsa.353750, Cucsa.011210, Cucsa.075700, Cucsa.386030, Cucsa.134580, Cucsa.136310, Cucsa.242960.2, Cucsa.091660, Cucsa.244310,
Cucsa.109080, Cucsa.318530, Cucsa.121740, Cucsa.279010, Cucsa.229250, Cucsa.016490, Cucsa.135760, Cucsa.112590, Cucsa.345890, Cucsa.196920, Cucsa.043550, Cucsa.196200, Cucsa.199060, Cucsa.130290, Cucsa.058440, Cucsa.042710, Cucsa.395890, Cucsa.391610, Cucsa.057790, Cucsa.003910, Cucsa.191200, Cucsa.362530, Cucsa.124100, Cucsa.178300, Cucsa.089460,
Cucsa.084520, Cucsa.098460, Cucsa.213590, Cucsa.133470, Cucsa.251330, Cucsa.362390, Cucsa.049000, Cucsa.161160, Cucsa.302960, Cucsa.130740, Cucsa.127440, Cucsa.094570, Cucsa.112620, Cucsa.273260, Cucsa.048630, Cucsa.291790, Cucsa.254360, Cucsa.157530, Cucsa.280880, Cucsa.124600, Cucsa.308490, Cucsa.323010, Cucsa.127880, Cucsa.238100, Cucsa.054270,
Cucsa.045960, Cucsa.356030, Cucsa.394360, Cucsa.228370, Cucsa.016990, Cucsa.084840, Cucsa.079200, Cucsa.271420, Cucsa.284540, Cucsa.182150, Cucsa.051080, Cucsa.303030, Cucsa.205340, Cucsa.180440, Cucsa.319680, Cucsa.162860, Cucsa.284670, Cucsa.311580, Cucsa.043250, Cucsa.111960, Cucsa.117160, Cucsa.322530, Cucsa.259220, Cucsa.378720, Cucsa.048150,
Cucsa.360640, Cucsa.391500, Cucsa.386670, Cucsa.364640, Cucsa.089490, Cucsa.249310, Cucsa.263980, Cucsa.012860, Cucsa.088630, Cucsa.197190, Cucsa.337870, Cucsa.207480, Cucsa.130650, Cucsa.105610, Cucsa.395600, Cucsa.237870, Cucsa.394830, Cucsa.350800, Cucsa.114810, Cucsa.100060, Cucsa.092460, Cucsa.163800, Cucsa.118480, Cucsa.031480, Cucsa.192370,
Cucsa.218920, Cucsa.140610, Cucsa.207390, Cucsa.362930, Cucsa.031990, Cucsa.098250, Cucsa.129510, Cucsa.147780, Cucsa.202370, Cucsa.301820, Cucsa.158560, Cucsa.136580, Cucsa.116100, Cucsa.077910, Cucsa.045170, Cucsa.077020, Cucsa.327920, Cucsa.374760, Cucsa.313230, Cucsa.046280, Cucsa.361400, Cucsa.160220, Cucsa.307190, Cucsa.029940, Cucsa.313630,
Cucsa.048610, Cucsa.115610, Cucsa.083570, Cucsa.254200, Cucsa.047190, Cucsa.239770, Cucsa.132480, Cucsa.074400, Cucsa.136560, Cucsa.342720, Cucsa.048540, Cucsa.095120, Cucsa.265990, Cucsa.360530, Cucsa.234040, Cucsa.241620, Cucsa.138780, Cucsa.187450, Cucsa.169610, Cucsa.334330, Cucsa.143480, Cucsa.178940, Cucsa.104380, Cucsa.288550, Cucsa.185780,
Cucsa.205590, Cucsa.083250, Cucsa.096430, Cucsa.178600, Cucsa.096670, Cucsa.045660, Cucsa.116980, Cucsa.284020, Cucsa.306430, Cucsa.107620, Cucsa.194320, Cucsa.188130, Cucsa.118900, Cucsa.105210, Cucsa.213070, Cucsa.097780, Cucsa.284330, Cucsa.159790, Cucsa.303530, Cucsa.189560, Cucsa.369900, Cucsa.022870, Cucsa.109580, Cucsa.242470, Cucsa.247810,
Cucsa.133460, Cucsa.303330, Cucsa.337030, Cucsa.366400, Cucsa.196450, Cucsa.077690, Cucsa.273640, Cucsa.244620, Cucsa.161470, Cucsa.198840, Cucsa.241000, Cucsa.099740, Cucsa.220310, Cucsa.234180, Cucsa.283730, Cucsa.090190, Cucsa.188170, Cucsa.149990, Cucsa.364230, Cucsa.349050, Cucsa.237980, Cucsa.367080, Cucsa.265810, Cucsa.074810, Cucsa.084550,
Cucsa.365830, Cucsa.031620, Cucsa.196510, Cucsa.047690, Cucsa.196230, Cucsa.175250, Cucsa.205640, Cucsa.240180, Cucsa.140450, Cucsa.192640, Cucsa.108050, Cucsa.089550, Cucsa.255160, Cucsa.322810, Cucsa.235310, Cucsa.168270, Cucsa.232630, Cucsa.211400, Cucsa.047300, Cucsa.384930, Cucsa.162680, Cucsa.236070, Cucsa.104620, Cucsa.260940, Cucsa.200460,
Cucsa.025130, Cucsa.096260, Cucsa.153010, Cucsa.377880, Cucsa.104970, Cucsa.059360, Cucsa.164270, Cucsa.174450, Cucsa.394080, Cucsa.237440, Cucsa.186170, Cucsa.137540, Cucsa.126250, Cucsa.312740, Cucsa.307070, Cucsa.284230, Cucsa.109870, Cucsa.272420, Cucsa.149940, Cucsa.318590, Cucsa.254160, Cucsa.011500, Cucsa.309370, Cucsa.111170, Cucsa.174650,
Cucsa.156130, Cucsa.152750, Cucsa.096350, Cucsa.043790, Cucsa.177200, Cucsa.286460, Cucsa.126760, Cucsa.117680, Cucsa.048370, Cucsa.367270, Cucsa.254810, Cucsa.320630, Cucsa.260230, Cucsa.378990, Cucsa.320660, Cucsa.138890, Cucsa.283510, Cucsa.164830, Cucsa.175930, Cucsa.286090, Cucsa.159960, Cucsa.155720, Cucsa.385620, Cucsa.360580, Cucsa.242620,
Cucsa.178330, Cucsa.198150, Cucsa.034840, Cucsa.095300, Cucsa.164380, Cucsa.121490, Cucsa.048720, Cucsa.052720, Cucsa.158550, Cucsa.160760, Cucsa.302140, Cucsa.219410, Cucsa.102960, Cucsa.099820, Cucsa.011150, Cucsa.283440, Cucsa.251080, Cucsa.165680, Cucsa.218310, Cucsa.257500, Cucsa.017770, Cucsa.077640, Cucsa.356610, Cucsa.387970, Cucsa.085250,
Cucsa.310450, Cucsa.234080, Cucsa.303740, Cucsa.130030, Cucsa.199810, Cucsa.163610, Cucsa.086710, Cucsa.118510, Cucsa.104190, Cucsa.310530, Cucsa.140700, Cucsa.166730, Cucsa.178920, Cucsa.121640, Cucsa.166450, Cucsa.120950, Cucsa.220230, Cucsa.378450, Cucsa.077070, Cucsa.272080, Cucsa.311980, Cucsa.340500, Cucsa.033010, Cucsa.074460, Cucsa.030590,
Cucsa.391900, Cucsa.013010, Cucsa.239760, Cucsa.077520, Cucsa.127400, Cucsa.397210, Cucsa.106820, Cucsa.038100, Cucsa.366570, Cucsa.094740, Cucsa.149800, Cucsa.005310, Cucsa.125300, Cucsa.255770, Cucsa.134810, Cucsa.078770, Cucsa.193870, Cucsa.260030, Cucsa.167590, Cucsa.263430, Cucsa.083710, Cucsa.313660, Cucsa.108170, Cucsa.259360, Cucsa.130790,
Cucsa.205070, Cucsa.128830, Cucsa.197710, Cucsa.164720, Cucsa.053940, Cucsa.113170, Cucsa.343480, Cucsa.312630, Cucsa.160720, Cucsa.047720.1, Cucsa.116700, Cucsa.323250, Cucsa.285470, Cucsa.312110, Cucsa.263460, Cucsa.151610, Cucsa.059900, Cucsa.185130, Cucsa.303380, Cucsa.033030, Cucsa.174080, Cucsa.254110, Cucsa.341110, Cucsa.197940, Cucsa.114320,
Cucsa.175290, Cucsa.205040, Cucsa.046410, Cucsa.237840, Cucsa.079410, Cucsa.266260, Cucsa.090030, Cucsa.088120, Cucsa.185870, Cucsa.359780, Cucsa.146610, Cucsa.248580, Cucsa.061650, Cucsa.102270, Cucsa.117880, Cucsa.384710, Cucsa.319480, Cucsa.198680, Cucsa.302160, Cucsa.079030, Cucsa.385890, Cucsa.138670, Cucsa.293490, Cucsa.057630, Cucsa.058630,
Cucsa.103650, Cucsa.313090, Cucsa.005380, Cucsa.032340, Cucsa.273190, Cucsa.218190, Cucsa.362380, Cucsa.219290, Cucsa.258880, Cucsa.338680, Cucsa.174460, Cucsa.157320, Cucsa.377360, Cucsa.257990, Cucsa.054640, Cucsa.285530, Cucsa.240510, Cucsa.078600, Cucsa.303880, Cucsa.066650, Cucsa.233600, Cucsa.148180, Cucsa.383190, Cucsa.340460, Cucsa.232860,
Cucsa.135640, Cucsa.365680, Cucsa.107770, Cucsa.106520, Cucsa.113540, Cucsa.166390, Cucsa.308020, Cucsa.180060, Cucsa.337290, Cucsa.365230, Cucsa.050460, Cucsa.151320, Cucsa.093840, Cucsa.098090, Cucsa.299790, Cucsa.300300, Cucsa.162090, Cucsa.362920, Cucsa.308620, Cucsa.083450, Cucsa.304220, Cucsa.123680, Cucsa.163130, Cucsa.111710, Cucsa.146870,
Cucsa.045830, Cucsa.185930, Cucsa.385730, Cucsa.252130, Cucsa.254030, Cucsa.350840, Cucsa.043220, Cucsa.247870, Cucsa.048230, Cucsa.089050, Cucsa.060590, Cucsa.280470, Cucsa.213660, Cucsa.014000, Cucsa.018220, Cucsa.398290, Cucsa.091630, Cucsa.251350, Cucsa.165980, Cucsa.042660, Cucsa.311880, Cucsa.218140, Cucsa.197790, Cucsa.345990, Cucsa.245730,
Cucsa.250490, Cucsa.126660, Cucsa.343070, Cucsa.150080, Cucsa.102570, Cucsa.251300, Cucsa.249900, Cucsa.116190, Cucsa.114660, Cucsa.116760, Cucsa.019640, Cucsa.104940, Cucsa.148110, Cucsa.164360, Cucsa.089290, Cucsa.381770, Cucsa.311040, Cucsa.221820, Cucsa.251190, Cucsa.163120, Cucsa.379790, Cucsa.137060, Cucsa.123200, Cucsa.142740, Cucsa.043450,
Cucsa.127350, Cucsa.311500, Cucsa.388420, Cucsa.044990, Cucsa.182120, Cucsa.089110, Cucsa.394470, Cucsa.025190, Cucsa.147850, Cucsa.137450, Cucsa.285360, Cucsa.161600, Cucsa.352600, Cucsa.123950, Cucsa.048830, Cucsa.008900, Cucsa.118170, Cucsa.286750, Cucsa.252680, Cucsa.124770, Cucsa.273230, Cucsa.107800, Cucsa.069480, Cucsa.280520, Cucsa.124610,
Cucsa.086650, Cucsa.229470, Cucsa.102460, Cucsa.238250, Cucsa.044090, Cucsa.333400, Cucsa.219150, Cucsa.033920, Cucsa.299730, Cucsa.175650, Cucsa.307250, Cucsa.165050, Cucsa.244700, Cucsa.228390, Cucsa.118750, Cucsa.122190, Cucsa.088320, Cucsa.341830, Cucsa.178210, Cucsa.391920, Cucsa.377970, Cucsa.101490, Cucsa.029590, Cucsa.118680, Cucsa.212560,
Cucsa.192490, Cucsa.291520, Cucsa.048820, Cucsa.254640, Cucsa.144850, Cucsa.094980, Cucsa.088190, Cucsa.273220, Cucsa.101800, Cucsa.126830, Cucsa.103670, Cucsa.253230, Cucsa.285240, Cucsa.241640, Cucsa.357500, Cucsa.078820, Cucsa.132730, Cucsa.124050, Cucsa.095030, Cucsa.001830, Cucsa.364920, Cucsa.164240, Cucsa.160920, Cucsa.241340, Cucsa.047370,
Cucsa.252120, Cucsa.308800, Cucsa.192260, Cucsa.373350, Cucsa.105560, Cucsa.100270, Cucsa.069210, Cucsa.366430, Cucsa.181720, Cucsa.341020, Cucsa.085200, Cucsa.044280, Cucsa.256240, Cucsa.153350, Cucsa.043940, Cucsa.364050, Cucsa.237650, Cucsa.266070, Cucsa.223220, Cucsa.149270, Cucsa.043520, Cucsa.163050, Cucsa.321870, Cucsa.005110, Cucsa.005270,
Cucsa.029510, Cucsa.283130, Cucsa.374330, Cucsa.094360, Cucsa.188140, Cucsa.031830, Cucsa.222620, Cucsa.091850, Cucsa.040110, Cucsa.360450, Cucsa.253160, Cucsa.346060, Cucsa.307060, Cucsa.336830, Cucsa.377950, Cucsa.213810, Cucsa.011380, Cucsa.338690, Cucsa.103540, Cucsa.101020, Cucsa.034750, Cucsa.170720, Cucsa.181760, Cucsa.136640, Cucsa.087640,
Cucsa.218150, Cucsa.395320, Cucsa.058970, Cucsa.338200, Cucsa.085710, Cucsa.245380, Cucsa.174130, Cucsa.119670, Cucsa.151720, Cucsa.175620, Cucsa.313220, Cucsa.245590, Cucsa.127020, Cucsa.130610, Cucsa.174430, Cucsa.244320, Cucsa.108500, Cucsa.096280, Cucsa.212380, Cucsa.138830, Cucsa.118990, Cucsa.241440, Cucsa.205240, Cucsa.339040, Cucsa.228210,
Cucsa.377430, Cucsa.011040, Cucsa.126910, Cucsa.304230, Cucsa.089220, Cucsa.059980, Cucsa.236050, Cucsa.191000, Cucsa.163660, Cucsa.240990, Cucsa.043340, Cucsa.313620, Cucsa.310770, Cucsa.341130, Cucsa.284600, Cucsa.235680, Cucsa.391640, Cucsa.069140, Cucsa.048130, Cucsa.167170, Cucsa.192410, Cucsa.198040, Cucsa.192330, Cucsa.045040, Cucsa.397900,
Cucsa.312310, Cucsa.065850, Cucsa.120670, Cucsa.101460, Cucsa.078400, Cucsa.298430, Cucsa.250290, Cucsa.266220, Cucsa.134680, Cucsa.339730, Cucsa.166230, Cucsa.163790, Cucsa.033770, Cucsa.107960, Cucsa.045320, Cucsa.075710, Cucsa.137550, Cucsa.044820, Cucsa.128270, Cucsa.327950, Cucsa.201920, Cucsa.159800, Cucsa.212650, Cucsa.120970, Cucsa.108550,
Cucsa.048400, Cucsa.096010, Cucsa.320620, Cucsa.032840, Cucsa.381310, Cucsa.182100, Cucsa.095800, Cucsa.379890, Cucsa.266090, Cucsa.169050, Cucsa.312250, Cucsa.282880, Cucsa.252110, Cucsa.148610, Cucsa.001340, Cucsa.034710, Cucsa.365270, Cucsa.132880, Cucsa.265910, Cucsa.237670, Cucsa.263420, Cucsa.327110, Cucsa.366790, Cucsa.363280, Cucsa.218420,
Cucsa.052610, Cucsa.236960, Cucsa.075280, Cucsa.360180, Cucsa.155930, Cucsa.142030, Cucsa.272540, Cucsa.083340, Cucsa.209350, Cucsa.116550, Cucsa.218570, Cucsa.239180, Cucsa.054150, Cucsa.333410, Cucsa.197870, Cucsa.046850, Cucsa.130370, Cucsa.384820, Cucsa.092410, Cucsa.132380, Cucsa.054490, Cucsa.083900, Cucsa.395590, Cucsa.205350, Cucsa.048790,
Cucsa.100880, Cucsa.189350, Cucsa.109980, Cucsa.155950, Cucsa.251050, Cucsa.165130, Cucsa.334570, Cucsa.181940, Cucsa.355910, Cucsa.142240, Cucsa.168290, Cucsa.054580, Cucsa.135930, Cucsa.112680, Cucsa.005430, Cucsa.091130, Cucsa.338600, Cucsa.360990, Cucsa.098480, Cucsa.286780, Cucsa.283670, Cucsa.250500, Cucsa.286770, Cucsa.313910, Cucsa.194370,
Cucsa.112060, Cucsa.342600, Cucsa.310840, Cucsa.392820, Cucsa.154480, Cucsa.093960, Cucsa.259720, Cucsa.320390, Cucsa.386120, Cucsa.202300, Cucsa.197680, Cucsa.212870, Cucsa.255840, Cucsa.021430, Cucsa.288460, Cucsa.078220, Cucsa.322490, Cucsa.284470, Cucsa.115190, Cucsa.046030, Cucsa.141710, Cucsa.218850, Cucsa.286170, Cucsa.122830, Cucsa.320800,
Cucsa.192220, Cucsa.240830, Cucsa.098720, Cucsa.360480, Cucsa.340610, Cucsa.004650, Cucsa.388740, Cucsa.019870, Cucsa.097140, Cucsa.133480, Cucsa.096520, Cucsa.062060, Cucsa.104680, Cucsa.096800, Cucsa.121070, Cucsa.319440, Cucsa.128030, Cucsa.096900, Cucsa.085620, Cucsa.395860, Cucsa.011420, Cucsa.342770, Cucsa.102280, Cucsa.166060, Cucsa.337370,
Cucsa.334300, Cucsa.240730, Cucsa.219660, Cucsa.369470, Cucsa.309340, Cucsa.105810, Cucsa.292690, Cucsa.250850, Cucsa.252940, Cucsa.192100, Cucsa.350830, Cucsa.138790, Cucsa.178650, Cucsa.014500, Cucsa.239720, Cucsa.129670, Cucsa.063200, Cucsa.084580, Cucsa.356650, Cucsa.288780, Cucsa.196470, Cucsa.226920, Cucsa.254690, Cucsa.307330, Cucsa.249280,
Cucsa.197730, Cucsa.310350, Cucsa.308870, Cucsa.343120, Cucsa.086360, Cucsa.088150, Cucsa.339280, Cucsa.284820, Cucsa.345750, Cucsa.042370, Cucsa.393940, Cucsa.271150, Cucsa.139130, Cucsa.086760, Cucsa.055870, Cucsa.147340, Cucsa.338190, Cucsa.106840, Cucsa.329460, Cucsa.332730, Cucsa.087590, Cucsa.349400, Cucsa.104890, Cucsa.066010, Cucsa.157480,
Cucsa.185480, Cucsa.124280, Cucsa.240310, Cucsa.256470, Cucsa.078410, Cucsa.285810, Cucsa.333930, Cucsa.281970, Cucsa.060560, Cucsa.099260, Cucsa.322460, Cucsa.043440, Cucsa.128220, Cucsa.046290, Cucsa.164680, Cucsa.083600, Cucsa.241070, Cucsa.313060, Cucsa.176610, Cucsa.158420, Cucsa.204970, Cucsa.392470, Cucsa.256750, Cucsa.240400, Cucsa.135800,
Cucsa.184410, Cucsa.177110, Cucsa.346000, Cucsa.108510, Cucsa.077620, Cucsa.226470, Cucsa.295090, Cucsa.249000, Cucsa.148630, Cucsa.102920, Cucsa.038560, Cucsa.385010, Cucsa.125520, Cucsa.245330, Cucsa.134380, Cucsa.115650, Cucsa.307430, Cucsa.133120, Cucsa.192630, Cucsa.106700, Cucsa.097050, Cucsa.350520, Cucsa.366970, Cucsa.183300, Cucsa.352960,
Cucsa.197700, Cucsa.362140, Cucsa.160490, Cucsa.202210, Cucsa.117140, Cucsa.386660, Cucsa.132540, Cucsa.139400, Cucsa.086750, Cucsa.392070, Cucsa.263520, Cucsa.235530, Cucsa.083830, Cucsa.097060, Cucsa.065610, Cucsa.238230, Cucsa.258970, Cucsa.041660, Cucsa.066050, Cucsa.337090, Cucsa.095230, Cucsa.065940, Cucsa.158050, Cucsa.236150, Cucsa.241740,
Cucsa.135450, Cucsa.098490, Cucsa.394690, Cucsa.322090, Cucsa.044520, Cucsa.362840, Cucsa.044440, Cucsa.174360, Cucsa.184680, Cucsa.126290, Cucsa.360380, Cucsa.277640, Cucsa.201430, Cucsa.132890, Cucsa.395180, Cucsa.219040, Cucsa.116610, Cucsa.319610, Cucsa.113520, Cucsa.378730, Cucsa.201360, Cucsa.316070, Cucsa.061640, Cucsa.303450, Cucsa.026870,
Cucsa.256940, Cucsa.265610, Cucsa.139280, Cucsa.163200, Cucsa.050260, Cucsa.202510, Cucsa.275670, Cucsa.302750, Cucsa.088090, Cucsa.058950, Cucsa.235710, Cucsa.271240, Cucsa.217950, Cucsa.111520, Cucsa.047750, Cucsa.032880, Cucsa.148330, Cucsa.177170, Cucsa.198720, Cucsa.256700, Cucsa.342890, Cucsa.050010, Cucsa.121870, Cucsa.339970, Cucsa.099370,
Cucsa.126160, Cucsa.087620, Cucsa.079360, Cucsa.251640, Cucsa.242140, Cucsa.274400, Cucsa.010620, Cucsa.122010, Cucsa.148240, Cucsa.033640, Cucsa.033620, Cucsa.061590, Cucsa.358660, Cucsa.181700, Cucsa.062050, Cucsa.020790, Cucsa.103030, Cucsa.032030, Cucsa.232440, Cucsa.362960, Cucsa.130230, Cucsa.133060, Cucsa.177180, Cucsa.063630, Cucsa.100930,
Cucsa.285200, Cucsa.363990, Cucsa.090510, Cucsa.317380, Cucsa.085720, Cucsa.285590, Cucsa.075760, Cucsa.066190, Cucsa.201260, Cucsa.144050, Cucsa.143940, Cucsa.271860, Cucsa.228040, Cucsa.327690, Cucsa.117310, Cucsa.116940, Cucsa.142360, Cucsa.397990, Cucsa.178840, Cucsa.142040, Cucsa.360350, Cucsa.232550, Cucsa.044930, Cucsa.286210, Cucsa.121970,
Cucsa.327760, Cucsa.220150, Cucsa.147100, Cucsa.045010, Cucsa.150030, Cucsa.363090, Cucsa.149150, Cucsa.153490, Cucsa.258130, Cucsa.352770, Cucsa.219650, Cucsa.319870, Cucsa.303230, Cucsa.378660, Cucsa.121620, Cucsa.285220, Cucsa.014020, Cucsa.264000, Cucsa.094370, Cucsa.049010, Cucsa.244220, Cucsa.338120, Cucsa.301860, Cucsa.192390, Cucsa.065800,
Cucsa.253960, Cucsa.366550, Cucsa.193310, Cucsa.102010, Cucsa.074740, Cucsa.385120, Cucsa.084600, Cucsa.352560, Cucsa.151210, Cucsa.232610, Cucsa.367210, Cucsa.232650, Cucsa.075600, Cucsa.337410, Cucsa.157300, Cucsa.108200, Cucsa.236910, Cucsa.134540, Cucsa.100470, Cucsa.265700, Cucsa.143330, Cucsa.107380, Cucsa.351000, Cucsa.108490, Cucsa.219440,
Cucsa.247880, Cucsa.160140, Cucsa.352410, Cucsa.303430, Cucsa.338390, Cucsa.026480, Cucsa.253120, Cucsa.164210, Cucsa.105360, Cucsa.114930, Cucsa.077010, Cucsa.119980, Cucsa.209370, Cucsa.130200, Cucsa.219350, Cucsa.147580, Cucsa.106400, Cucsa.261770, Cucsa.232060, Cucsa.130630, Cucsa.043370, Cucsa.011400, Cucsa.308470, Cucsa.109130, Cucsa.138850,
Cucsa.362520, Cucsa.296080, Cucsa.147970, Cucsa.207430, Cucsa.000890, Cucsa.096210, Cucsa.282010, Cucsa.136220, Cucsa.032670, Cucsa.127040, Cucsa.019660, Cucsa.341930, Cucsa.247800, Cucsa.365790, Cucsa.117340, Cucsa.089730, Cucsa.164000, Cucsa.244280, Cucsa.083560, Cucsa.255800, Cucsa.198930, Cucsa.057870, Cucsa.286550, Cucsa.104420, Cucsa.197460,
Cucsa.200860, Cucsa.321820, Cucsa.096480, Cucsa.185290, Cucsa.256760, Cucsa.322590, Cucsa.302650, Cucsa.099780, Cucsa.360660, Cucsa.109890, Cucsa.339360, Cucsa.206600, Cucsa.328180, Cucsa.097930, Cucsa.303360, Cucsa.271560, Cucsa.241680, Cucsa.162270, Cucsa.127540, Cucsa.139610, Cucsa.172680, Cucsa.165270, Cucsa.292340, Cucsa.192280, Cucsa.048770,
Cucsa.027720, Cucsa.398220, Cucsa.219100, Cucsa.002660, Cucsa.194210, Cucsa.388430, Cucsa.088610, Cucsa.041640, Cucsa.031550, Cucsa.096990, Cucsa.034500, Cucsa.310510, Cucsa.362510, Cucsa.256110, Cucsa.129700, Cucsa.049990, Cucsa.096170, Cucsa.356710, Cucsa.309700, Cucsa.341410, Cucsa.357570, Cucsa.011760, Cucsa.076370, Cucsa.086290, Cucsa.118230,
Cucsa.141940, Cucsa.254410, Cucsa.199080, Cucsa.003880, Cucsa.077180, Cucsa.001820.2, Cucsa.073120, Cucsa.125390, Cucsa.053460, Cucsa.123260, Cucsa.169860, Cucsa.193250, Cucsa.002680, Cucsa.282560, Cucsa.241410, Cucsa.339120, Cucsa.174750, Cucsa.353870, Cucsa.096540, Cucsa.295050, Cucsa.116990, Cucsa.277650, Cucsa.257220, Cucsa.099760, Cucsa.159780,
Cucsa.118220, Cucsa.047950, Cucsa.340140, Cucsa.085920, Cucsa.339000, Cucsa.333900, Cucsa.198760, Cucsa.054180, Cucsa.311370, Cucsa.300630, Cucsa.104020, Cucsa.092430, Cucsa.235570, Cucsa.087800, Cucsa.032920, Cucsa.250980, Cucsa.174470, Cucsa.056070, Cucsa.136180, Cucsa.114790, Cucsa.090450, Cucsa.190200, Cucsa.195210, Cucsa.092520, Cucsa.212540,
Cucsa.174120, Cucsa.277790, Cucsa.341550, Cucsa.108070, Cucsa.180130, Cucsa.149780, Cucsa.188600, Cucsa.046940, Cucsa.129450, Cucsa.046000, Cucsa.254780, Cucsa.087760, Cucsa.202290, Cucsa.307200, Cucsa.160960, Cucsa.107140, Cucsa.118950, Cucsa.307370, Cucsa.008280, Cucsa.127580, Cucsa.150180, Cucsa.143880, Cucsa.085740, Cucsa.089180, Cucsa.280800,
Cucsa.392390, Cucsa.252530, Cucsa.121420, Cucsa.311550, Cucsa.349280, Cucsa.034460, Cucsa.342110, Cucsa.056190, Cucsa.139120, Cucsa.334150, Cucsa.231970, Cucsa.200410, Cucsa.337210, Cucsa.255920, Cucsa.360550, Cucsa.364250, Cucsa.385340, Cucsa.054230, Cucsa.388020, Cucsa.273880, Cucsa.284360, Cucsa.067590, Cucsa.104500, Cucsa.349910, Cucsa.239470,
Cucsa.365640, Cucsa.123970, Cucsa.067550, Cucsa.295030, Cucsa.118490, Cucsa.079600, Cucsa.097510, Cucsa.148020, Cucsa.115890, Cucsa.102160, Cucsa.255930, Cucsa.098140, Cucsa.398180, Cucsa.286340, Cucsa.321300, Cucsa.101080, Cucsa.157850, Cucsa.166780, Cucsa.307010, Cucsa.398770, Cucsa.012850, Cucsa.050990, Cucsa.066280, Cucsa.167000, Cucsa.118810,
Cucsa.114770, Cucsa.260160, Cucsa.196370, Cucsa.090080, Cucsa.188650, Cucsa.091800, Cucsa.106550, Cucsa.130250, Cucsa.090020, Cucsa.280280, Cucsa.149170, Cucsa.372780, Cucsa.103880, Cucsa.071690, Cucsa.112480, Cucsa.388800, Cucsa.337610, Cucsa.130280, Cucsa.325950, Cucsa.049300, Cucsa.091860, Cucsa.298560, Cucsa.321470, Cucsa.362820, Cucsa.119940,
Cucsa.165010, Cucsa.240560, Cucsa.300810, Cucsa.200260, Cucsa.340770, Cucsa.168260, Cucsa.271220, Cucsa.090790, Cucsa.088250, Cucsa.179990, Cucsa.322740, Cucsa.132450, Cucsa.312910, Cucsa.340720, Cucsa.291680, Cucsa.123350, Cucsa.043900, Cucsa.020750, Cucsa.104550, Cucsa.108600, Cucsa.184490, Cucsa.194070, Cucsa.153050, Cucsa.229240, Cucsa.090590,
Cucsa.312180, Cucsa.231880, Cucsa.048550, Cucsa.349290, Cucsa.174110, Cucsa.322620, Cucsa.189500, Cucsa.147090, Cucsa.252290, Cucsa.273180, Cucsa.312780, Cucsa.141980, Cucsa.288850.2, Cucsa.067660, Cucsa.275490, Cucsa.111760, Cucsa.255320, Cucsa.110030, Cucsa.179750, Cucsa.002650, Cucsa.098170, Cucsa.124840, Cucsa.067640, Cucsa.272210, Cucsa.365550,
Cucsa.148510, Cucsa.175420, Cucsa.291630, Cucsa.121910, Cucsa.313800, Cucsa.031760, Cucsa.189570, Cucsa.258020, Cucsa.337420, Cucsa.139170, Cucsa.253310, Cucsa.333890, Cucsa.227400, Cucsa.205310, Cucsa.090540, Cucsa.033670, Cucsa.219250, Cucsa.077470, Cucsa.013870, Cucsa.307020, Cucsa.178130, Cucsa.282840, Cucsa.249990, Cucsa.219030, Cucsa.169210,
Cucsa.136440, Cucsa.323170, Cucsa.086190, Cucsa.357480, Cucsa.271750, Cucsa.089070, Cucsa.352870, Cucsa.197100, Cucsa.142440, Cucsa.313140, Cucsa.226870, Cucsa.174380, Cucsa.185630, Cucsa.333420, Cucsa.298340, Cucsa.285850, Cucsa.130520, Cucsa.122150, Cucsa.238090, Cucsa.256740, Cucsa.196240, Cucsa.331020, Cucsa.196940, Cucsa.353330, Cucsa.176370,
Cucsa.103220, Cucsa.186410, Cucsa.198560, Cucsa.364150, Cucsa.308160, Cucsa.128430, Cucsa.244490, Cucsa.093900, Cucsa.273560, Cucsa.051120, Cucsa.283370, Cucsa.247860, Cucsa.058510, Cucsa.254170, Cucsa.002880, Cucsa.024920, Cucsa.162780, Cucsa.088570, Cucsa.075410, Cucsa.079010, Cucsa.146720, Cucsa.254970, Cucsa.159810, Cucsa.310560

Regulon: Cucsa.136780 targets
